Organism: Xenopus tropicalis

Inferred computationally, by protein orthology, from the curated human pathway; names of forms and residue numbers follow that pathway's proteins.

Steps:

Step 1: ULK1 Translocates to the mitochondria
ULK1 [cytosol] => ULK1 [mitochondrial outer membrane]
PMID: 24671035

Participating genes (1): ulk1

Pathway: Receptor Mediated Mitophagy
Reactome R-XTR-8934903; GO: macroautophagy (GO:0016236)

Part of: Mitophagy

PMID: 18623629, 20010802, 22267086, 23603281, 18454133, 25840011, 24671035